Organism: Litoreibacter arenae DSM 19593. Proteins placed by automatic annotation (unreviewed entries).

Member: phosphatidylglycerol--prolipoprotein diacylglyceryl transferase (EC 2.5.1.145). Genes: lgt (thalar_00051, S9QJ71)
  L-cysteinyl-[prolipoprotein] + a 1,2-diacyl-sn-glycero-3-phospho-(1'-sn-glycerol) = an S-1,2-diacyl-sn-glyceryl-L-cysteinyl-[prolipoprotein] + sn-glycerol 1-phosphate + H(+) [RHEA:56712]

Pathway: lipoprotein biosynthesis (diacylglyceryl transfer) (protein modification) in Litoreibacter arenae DSM 19593.
